glycolipid desaturation

Organism: Manihot esculenta
Source: CassavaCyc table of unknown date (computationally predicted pathway/genome database)

Identifier: PWY-782
Synonyms: fatty acid desaturation; polyunsaturated glycolipid biosynthesis
Pathway class: Glycolipid Biosynthesis
Linked pathways: 1-18:2-2-18:2-monogalactosyldiacylglycerol -> galactolipid biosynthesis I; 1-16:0-2-18:2-digalactosyldiacylglycerol -> galactolipid biosynthesis I; 1-18:1-2-16:0-digalactosyldiacylglycerol -> galactolipid biosynthesis I; 1-18:2-2-18:2-digalactosyldiacylglycerol -> galactolipid biosynthesis I; 1-18:1-2-16:0-monogalactosyldiacylglycerol -> galactolipid biosynthesis I
Evidence in the reference record: computational

Summary (from the reference record of this pathway):
Fatty acids constitute a major component of plant membranes in the form of glycerolipids, mainly phosphoglycerolipids and glycosylglycerolipids. The majority of them have C16 or C18 carbon chains and are attached to the sn-1 and sn-2 positions of the glycerol backbone. In Arabidopsis, the major fatty acids are C16:0, C16:1, C16:2, C16:3, C18:1, C18:2, and C18:3. Unsaturated fatty acids are significant to membrane functions such as photosynthesis and cold tolerance. C16:3 and C18:3 together make up more than 90% of the fatty acid content of monogalactosyldiacylglycerol (MGDG), a major glycosylglycerolipid of leaf chloroplast membranes. C18:1 is desaturated from C18:0 in the form of stearoyl-ACP (oleate biosynthesis I (plants)) and is subsequently incorporated into glycerolipids. The rest of the unsaturated fatty acids, C16:1, C16:2, C16:3, C18:2 and C18:3, on the other hand, are desaturated from C16:0 or C18:1 after C16:0 and C18:1 are incorporated into glycerolipids. These latter desaturation processes are catalyzed by membrane-bound fatty acid desaturases, and occur in chloroplasts and ER. Fatty acid desaturation is best studied in Arabidopsis using desaturase mutants. The depicted glycosylglyceride desaturation pathway illustrates the biosynthesis of 18:3-16:3-MGDG and 18:3-18:3-DGDG, the two most abundant glycosylglycerolipid found in chloroplast membranes. It is noteworthy that desaturation occurs on both sn-1 and sn-2 acyl chains, and that the order of the desaturation steps on one chain versus the other is not known. Here, all the possible steps are presented.

Reaction steps:
1. 1-18:1-2-16:0-monogalactosyldiacylglycerol + dioxygen + 2 reduced ferredoxin [iron-sulfur] cluster + 2 H+ => 1-18:2-2-16:0-monogalactosyldiacylglycerol + 2 H2O + 2 oxidized ferredoxin [iron-sulfur] cluster (EC 1.14.19.23; RXN-8294)
   no enzyme is linked to this step in the database
2. 1-18:2-2-16:0-monogalactosyldiacylglycerol + dioxygen + 2 reduced ferredoxin [iron-sulfur] cluster + 2 H+ => 1-18:3-2-16:0-monogalactosyldiacylglycerol + 2 H2O + 2 oxidized ferredoxin [iron-sulfur] cluster (EC 1.14.19.35; RXN-8295)
   enzyme: 1-18:2-2-16:0-monogalactosyldiacylglycerol desaturase, encoded by Manes.01G160700, Manes.07G130700, Manes.10G011300
3. 1-18:3-2-16:0-monogalactosyldiacylglycerol + dioxygen + 2 reduced ferredoxin [iron-sulfur] cluster + 2 H+ => 1-18:3-2-16:1-monogalactosyldiacylglycerol + 2 H2O + 2 oxidized ferredoxin [iron-sulfur] cluster (EC 1.14.19.42; RXN-8307)
   enzyme: 1-18:3-2-16:0-monogalactosyldiacylglycerol desaturase, encoded by Manes.04G112800
4. 1-18:2-2-16:0-monogalactosyldiacylglycerol + dioxygen + 2 reduced ferredoxin [iron-sulfur] cluster + 2 H+ => 1-18:2-2-16:1-monogalactosyldiacylglycerol + 2 H2O + 2 oxidized ferredoxin [iron-sulfur] cluster (EC 1.14.19.42; RXN-8304)
   enzyme: 1-18:2-2-16:0-monogalactosyldiacylglycerol desaturase, encoded by Manes.04G112800
   follows step 1
5. 1-18:1-2-16:0-monogalactosyldiacylglycerol + dioxygen + 2 reduced ferredoxin [iron-sulfur] cluster + 2 H+ => 1-18:1-2-16:1-monogalactosyldiacylglycerol + 2 H2O + 2 oxidized ferredoxin [iron-sulfur] cluster (EC 1.14.19.42; RXN-1728)
   enzyme: 1-18:1-2-16:0-monogalactosyldiacylglycerol desaturase, encoded by Manes.04G112800
6. 1-18:1-2-16:1-monogalactosyldiacylglycerol + dioxygen + 2 reduced ferredoxin [iron-sulfur] cluster + 2 H+ => 1-18:2-2-16:1-monogalactosyldiacylglycerol + 2 H2O + 2 oxidized ferredoxin [iron-sulfur] cluster (EC 1.14.19.23; RXN-8296)
   no enzyme is linked to this step in the database
7. 1-18:2-2-16:1-monogalactosyldiacylglycerol + dioxygen + 2 reduced ferredoxin [iron-sulfur] cluster + 2 H+ => 1-18:3-2-16:1-monogalactosyldiacylglycerol + 2 H2O + 2 oxidized ferredoxin [iron-sulfur] cluster (EC 1.14.19.35; RXN-8297)
   enzyme: 1-18:2-2-16:1-monogalactosyldiacylglycerol desaturase, encoded by Manes.01G160700, Manes.07G130700, Manes.10G011300
   follows step 4
8. 1-18:3-2-16:1-monogalactosyldiacylglycerol + dioxygen + 2 reduced ferredoxin [iron-sulfur] cluster + 2 H+ => 1-18:3-2-16:2-monogalactosyldiacylglycerol + 2 H2O + 2 oxidized ferredoxin [iron-sulfur] cluster (EC 1.14.19.23; RXN-8308)
   no enzyme is linked to this step in the database
   follows step 3
9. 1-18:1-2-16:1-monogalactosyldiacylglycerol + dioxygen + 2 reduced ferredoxin [iron-sulfur] cluster + 2 H+ => 1-18:1-2-16:2-monogalactosyldiacylglycerol + 2 H2O + 2 oxidized ferredoxin [iron-sulfur] cluster (EC 1.14.19.23; RXN-8302)
   no enzyme is linked to this step in the database
   follows step 5
10. 1-18:1-2-16:2-monogalactosyldiacylglycerol + dioxygen + 2 reduced ferredoxin [iron-sulfur] cluster + 2 H+ => 1-18:2-2-16:2-monogalactosyldiacylglycerol + 2 H2O + 2 oxidized ferredoxin [iron-sulfur] cluster (EC 1.14.19.23; RXN-8298)
   no enzyme is linked to this step in the database
11. 1-18:2-2-16:2-monogalactosyldiacylglycerol + dioxygen + 2 reduced ferredoxin [iron-sulfur] cluster + 2 H+ => 1-18:3-2-16:2-monogalactosyldiacylglycerol + 2 H2O + 2 oxidized ferredoxin [iron-sulfur] cluster (EC 1.14.19.35; RXN-8299)
   enzyme: 1-18:2-2-16:2-monogalactosyldiacylglycerol desaturase, encoded by Manes.01G160700, Manes.07G130700, Manes.10G011300
12. 1-18:3-2-16:2-monogalactosyldiacylglycerol + dioxygen + 2 reduced ferredoxin [iron-sulfur] cluster + 2 H+ => 1-18:3-2-16:3-monogalactosyldiacylglycerol + 2 H2O + 2 oxidized ferredoxin [iron-sulfur] cluster (EC 1.14.19.35; RXN-8309)
   enzyme: 1-18:3-2-16:2-monogalactosyldiacylglycerol desaturase, encoded by Manes.01G160700, Manes.07G130700, Manes.10G011300
   follows step 8
13. 1-18:1-2-16:2-monogalactosyldiacylglycerol + dioxygen + 2 reduced ferredoxin [iron-sulfur] cluster + 2 H+ => 1-18:1-2-16:3-monogalactosyldiacylglycerol + 2 H2O + 2 oxidized ferredoxin [iron-sulfur] cluster (EC 1.14.19.35; RXN-8303)
   enzyme: 1-18:1-2-16:2-monogalactosyldiacylglycerol desaturase, encoded by Manes.01G160700, Manes.07G130700, Manes.10G011300
   follows step 9
14. 1-18:1-2-16:3-monogalactosyldiacylglycerol + dioxygen + 2 reduced ferredoxin [iron-sulfur] cluster + 2 H+ => 1-18:2-2-16:3-monogalactosyldiacylglycerol + 2 H2O + 2 oxidized ferredoxin [iron-sulfur] cluster (EC 1.14.19.23; RXN-8300)
   no enzyme is linked to this step in the database
15. 1-18:2-2-16:1-monogalactosyldiacylglycerol + dioxygen + 2 reduced ferredoxin [iron-sulfur] cluster + 2 H+ => 1-18:2-2-16:2-monogalactosyldiacylglycerol + 2 H2O + 2 oxidized ferredoxin [iron-sulfur] cluster (EC 1.14.19.23; RXN-8305)
   no enzyme is linked to this step in the database
   follows step 4
16. 1-18:2-2-16:2-monogalactosyldiacylglycerol + dioxygen + 2 reduced ferredoxin [iron-sulfur] cluster + 2 H+ => 1-18:2-2-16:3-monogalactosyldiacylglycerol + 2 H2O + 2 oxidized ferredoxin [iron-sulfur] cluster (EC 1.14.19.35; RXN-8306)
   enzyme: 1-18:2-2-16:2-monogalactosyldiacylglycerol desaturase, encoded by Manes.01G160700, Manes.07G130700, Manes.10G011300
   follows step 10
17. 1-18:2-2-16:3-monogalactosyldiacylglycerol + dioxygen + 2 reduced ferredoxin [iron-sulfur] cluster + 2 H+ => 1-18:3-2-16:3-monogalactosyldiacylglycerol + 2 H2O + 2 oxidized ferredoxin [iron-sulfur] cluster (EC 1.14.19.35; RXN-8301)
   enzyme: 1-18:2-2-16:3-monogalactosyldiacylglycerol desaturase, encoded by Manes.01G160700, Manes.07G130700, Manes.10G011300
   follows step 14
18. 1-18:2-2-18:2-monogalactosyldiacylglycerol + dioxygen + 2 reduced ferredoxin [iron-sulfur] cluster + 2 H+ => 1-18:3-2-18:2-monogalactosyldiacylglycerol + 2 H2O + 2 oxidized ferredoxin [iron-sulfur] cluster (EC 1.14.19.35; RXN-8366)
   enzyme: 1-18:2-2-18:2-monogalactosyldiacylglycerol desaturase, encoded by Manes.01G160700, Manes.07G130700, Manes.10G011300
19. 1-18:3-2-18:2-monogalactosyldiacylglycerol + dioxygen + 2 reduced ferredoxin [iron-sulfur] cluster + 2 H+ => 1-18:3-2-18:3-monogalactosyldiacylglycerol + 2 H2O + 2 oxidized ferredoxin [iron-sulfur] cluster (EC 1.14.99.35; RXN-8369)
   enzyme: 1-18:3-2-18:2-monogalactosyldiacylglycerol desaturase, encoded by Manes.01G160700, Manes.07G130700, Manes.10G011300
20. 1-18:2-2-18:2-monogalactosyldiacylglycerol + dioxygen + 2 reduced ferredoxin [iron-sulfur] cluster + 2 H+ => 1-18:2-2-18:3-monogalactosyldiacylglycerol + 2 H2O + 2 oxidized ferredoxin [iron-sulfur] cluster (EC 1.14.19.35; RXN-8367)
   enzyme: 1-18:2-2-18:2-monogalactosyldiacylglycerol desaturase, encoded by Manes.01G160700, Manes.07G130700, Manes.10G011300
21. 1-18:2-2-18:3-monogalactosyldiacylglycerol + dioxygen + 2 reduced ferredoxin [iron-sulfur] cluster + 2 H+ => 1-18:3-2-18:3-monogalactosyldiacylglycerol + 2 H2O + 2 oxidized ferredoxin [iron-sulfur] cluster (EC 1.14.19.35; RXN-8368)
   enzyme: 1-18:2-2-18:3-monogalactosyldiacylglycerol desaturase, encoded by Manes.01G160700, Manes.07G130700, Manes.10G011300
22. 1-18:1-2-16:0-digalactosyldiacylglycerol + dioxygen + 2 reduced ferredoxin [iron-sulfur] cluster + 2 H+ => 1-18:2-2-16:0-digalactosyldiacylglycerol + 2 H2O + 2 oxidized ferredoxin [iron-sulfur] cluster (EC 1.14.19.23; RXN-8363)
   no enzyme is linked to this step in the database
23. 1-18:2-2-16:0-digalactosyldiacylglycerol + dioxygen + a reduced two electron carrier => 1-18:3-2-16:0-digalactosyldiacylglycerol + 2 H2O + an oxidized electron carrier (EC 1.14.19.35; RXN-8364)
   enzyme: 1-18:2-2-16:0-digalactosyldiacylglycerol desaturase, encoded by Manes.01G160700, Manes.07G130700, Manes.10G011300
24. 1-18:2-2-18:2-digalactosyldiacylglycerol + dioxygen + 2 reduced ferredoxin [iron-sulfur] cluster + 2 H+ => 1-18:2-2-18:3-digalactosyldiacylglycerol + 2 H2O + 2 oxidized ferredoxin [iron-sulfur] cluster (EC 1.14.19.35; RXN-8313)
   enzyme: 1-18:2-2-18:2-digalactosyldiacylglycerol desaturas, encoded by Manes.01G160700, Manes.07G130700, Manes.10G011300
25. 1-18:2-2-18:3-digalactosyldiacylglycerol + dioxygen + 2 reduced ferredoxin [iron-sulfur] cluster + 2 H+ => 1-18:3-2-18:3-digalactosyldiacylglycerol + 2 H2O + 2 oxidized ferredoxin [iron-sulfur] cluster (EC 1.14.19.35; RXN-8314)
   enzyme: 1-18:2-2-18:3-digalactosyldiacylglycerol desaturase, encoded by Manes.01G160700, Manes.07G130700, Manes.10G011300
26. 1-18:2-2-18:2-digalactosyldiacylglycerol + dioxygen + 2 reduced ferredoxin [iron-sulfur] cluster + 2 H+ => 1-18:3-2-18:2-digalactosyldiacylglycerol + 2 H2O + 2 oxidized ferredoxin [iron-sulfur] cluster (EC 1.14.19.35; RXN-8310)
   enzyme: 1-18:2-2-18:2-digalactosyldiacylglycerol desaturase, encoded by Manes.01G160700, Manes.07G130700, Manes.10G011300
27. 1-18:3-2-18:2-digalactosyldiacylglycerol + dioxygen + 2 reduced ferredoxin [iron-sulfur] cluster + 2 H+ => 1-18:3-2-18:3-digalactosyldiacylglycerol + 2 H2O + 2 oxidized ferredoxin [iron-sulfur] cluster (EC 1.14.19.35; RXN-8311)
   enzyme: 1-18:3-2-18:2-digalactosyldiacylglycerol desaturase, encoded by Manes.01G160700, Manes.07G130700, Manes.10G011300
28. 1-16:0-2-18:2-digalactosyldiacylglycerol + dioxygen + 2 reduced ferredoxin [iron-sulfur] cluster + 2 H+ => 1-16:0-2-18:3-digalactosyldiacylglycerol + 2 H2O + 2 oxidized ferredoxin [iron-sulfur] cluster (EC 1.14.19.35; RXN-8365)
   enzyme: 1-16:0-2-18:2-digalactosyldiacylglycerol desaturase, encoded by Manes.01G160700, Manes.07G130700, Manes.10G011300

Genes (4): Manes.01G160700, Manes.07G130700, Manes.10G011300, Manes.04G112800
